A KEGG organism pathway
Organism: Ralstonia nicotianae (Prokaryotes > Bacteria > Betaproteobacteria > Ralstonia)
The steps and any description are KEGG's general ones. This genome's genes are matched to them by orthology.

[Interactions and regulation (reference wiring, genes placed by orthology)]
- Key: -> activation, -| inhibition, => induced expression, =| repressed expression, --- binding, -+- dissociation, ..> indirect effect, -/- lost interaction, ... state change.
- GO999_03655 [MMAB] -> Cob(II)alamin (binding/association)

[Genes]
- GO999_03655: cob(I)yrinic acid a,c-diamide adenosyltransferase [K00798; EC 2.5.1.17]
- GO999_15250: 5-methyltetrahydrofolate--homocysteine methyltransferase [K00548; EC 2.1.1.13]
- metH (GO999_15255): methionine synthase [K00548; EC 2.1.1.13]

Name of this pathway: Cobalamin transport and metabolism - Ralstonia nicotianae
KEGG pathway rnc04980
Class: Organismal Systems > Digestive system
